# Amino sugar and nucleotide sugar metabolism - Vagococcus carniphilus
KEGG pathway vcp00520
Organism: Vagococcus carniphilus (Prokaryotes > Bacteria > Bacilli > Vagococcus)
Genes are placed on KEGG's reference pathway by orthology. The organism may not use every step.
Class: Metabolism > Glycan biosynthesis and metabolism

UDP-MurNAc biosynthesis, Fru-6P => UDP-MurNAc (module M00995, complete in this genome):
Step 1: D-Fructose 6-phosphate => D-Glucosamine 6-phosphate. L-Glutamine + D-Fructose 6-phosphate <=> L-Glutamate + D-Glucosamine 6-phosphate (R00768, EC 2.6.1.16). Catalysed by glutamine---fructose-6-phosphate transaminase (isomerizing): glmS (H9L18_09420).
Step 2: D-Glucosamine 6-phosphate <=> alpha-D-Glucosamine 1-phosphate. alpha-D-Glucosamine 1-phosphate <=> D-Glucosamine 6-phosphate (R02060, EC 5.4.2.10). Catalysed by phosphoglucosamine mutase: H9L18_06820.
Step 3: alpha-D-Glucosamine 1-phosphate => N-Acetyl-alpha-D-glucosamine 1-phosphate. Acetyl-CoA + alpha-D-Glucosamine 1-phosphate <=> CoA + N-Acetyl-alpha-D-glucosamine 1-phosphate (R05332, EC 2.3.1.157). Catalysed by bifunctional UDP-N-acetylglucosamine pyrophosphorylase / glucosamine-1-phosphate N-acetyltransferase: glmU (H9L18_14325).
Step 4: N-Acetyl-alpha-D-glucosamine 1-phosphate => UDP-N-acetyl-alpha-D-glucosamine. UTP + N-Acetyl-alpha-D-glucosamine 1-phosphate <=> Diphosphate + UDP-N-acetyl-alpha-D-glucosamine (R00416, EC 2.7.7.23). Catalysed by bifunctional UDP-N-acetylglucosamine pyrophosphorylase / glucosamine-1-phosphate N-acetyltransferase: glmU.
Step 5: UDP-N-acetyl-alpha-D-glucosamine => UDP-N-acetyl-3-(1-carboxyvinyl)-D-glucosamine. Phosphoenolpyruvate + UDP-N-acetyl-alpha-D-glucosamine <=> UDP-N-acetyl-3-(1-carboxyvinyl)-D-glucosamine + Orthophosphate (R00660, EC 2.5.1.7). Catalysed by UDP-N-acetylglucosamine 1-carboxyvinyltransferase: murA (H9L18_05205), H9L18_05685.
Step 6: UDP-N-acetyl-3-(1-carboxyvinyl)-D-glucosamine => UDP-N-acetylmuramate. UDP-N-acetylmuramate + NAD+ <=> UDP-N-acetyl-3-(1-carboxyvinyl)-D-glucosamine + NADH + H+ (R03191, EC 1.3.1.98). Catalysed by UDP-N-acetylmuramate dehydrogenase: murB (H9L18_14220). Alternatively: UDP-N-acetylmuramate + NADP+ <=> UDP-N-acetyl-3-(1-carboxyvinyl)-D-glucosamine + NADPH + H+ (R03192, EC 1.3.1.98). Catalysed by UDP-N-acetylmuramate dehydrogenase: murB.

UDP-Glc biosynthesis, Glc => UDP-Glc (module M00549, complete in this genome):
Step 1: alpha-D-Glucose => alpha-D-Glucose 6-phosphate. ATP + alpha-D-Glucose <=> ADP + alpha-D-Glucose 6-phosphate (R01786, EC 2.7.1.2). Catalysed by glucokinase: H9L18_06765.
Step 2: alpha-D-Glucose 6-phosphate <=> D-Glucose 1-phosphate. D-Glucose 1-phosphate <=> alpha-D-Glucose 6-phosphate (R00959, EC 5.4.2.2). Catalysed by phosphoglucomutase: H9L18_09230.
Step 3: D-Glucose 1-phosphate <=> UDP-glucose. UTP + D-Glucose 1-phosphate <=> Diphosphate + UDP-glucose (R00289, EC 2.7.7.9). Catalysed by UTP--glucose-1-phosphate uridylyltransferase: galU (H9L18_03910), galU (H9L18_05540).

Further reactions:
- D-Fructose 6-phosphate <=> D-Mannose 6-phosphate. D-Mannose 6-phosphate <=> D-Fructose 6-phosphate (R00772, EC 5.3.1.8). Catalysed by mannose-6-phosphate isomerase: manA (H9L18_09800).
- alpha-D-Galactose 1-phosphate <=> UDP-alpha-D-galactose. UDP-glucose + alpha-D-Galactose 1-phosphate <=> D-Glucose 1-phosphate + UDP-alpha-D-galactose (R00955, EC 2.7.7.12). Catalysed by UDPglucose--hexose-1-phosphate uridylyltransferase: H9L18_09400.
- UDP-glucose <=> UDP-alpha-D-galactose (R00291, EC 5.1.3.2). Catalysed by UDP-glucose 4-epimerase: H9L18_03900, galE (H9L18_09405).
- D-Glucosamine 6-phosphate => D-Fructose 6-phosphate. D-Glucosamine 6-phosphate + H2O <=> D-Fructose 6-phosphate + Ammonia (R00765, EC 3.5.99.6). Catalysed by glucosamine-6-phosphate deaminase: H9L18_09410.
- UDP-N-acetyl-alpha-D-glucosamine <=> UDP-N-acetyl-D-mannosamine (R00420, EC 5.1.3.14). Catalysed by UDP-N-acetylglucosamine 2-epimerase (non-hydrolysing): wecB (H9L18_03840).
- N-Acetyl-D-glucosamine 6-phosphate => D-Glucosamine 6-phosphate. N-Acetyl-D-glucosamine 6-phosphate + H2O <=> D-Glucosamine 6-phosphate + Acetate (R02059, EC 3.5.1.25). Catalysed by N-acetylglucosamine-6-phosphate deacetylase: nagA (H9L18_03300).
- N-Acetyl-D-glucosamine => N-Acetyl-D-glucosamine 6-phosphate. Protein N(pi)-phospho-L-histidine + N-Acetyl-D-glucosamine <=> Protein histidine + N-Acetyl-D-glucosamine 6-phosphate (R05199, EC 2.7.1.193). Catalysed by sugar PTS system EIIA component: H9L18_06885.
- Chitobiose => N-Acetyl-D-glucosamine. Chitobiose + H2O <=> 2 N-Acetyl-D-glucosamine (R00022, EC 3.2.1.52). Catalysed by beta-N-acetylhexosaminidase: H9L18_04870.
- N-Acetylmuramic acid 6-phosphate <=> N-Acetyl-D-glucosamine 6-phosphate. (R)-Lactate + N-Acetyl-D-glucosamine 6-phosphate <=> N-Acetylmuramic acid 6-phosphate + H2O (R08555, EC 4.2.1.126). Catalysed by N-acetylmuramic acid 6-phosphate etherase: murQ (H9L18_02085).
- N-Acetylmuramate => N-Acetylmuramic acid 6-phosphate. N-Acetylmuramate + Protein N(pi)-phospho-L-histidine <=> N-Acetylmuramic acid 6-phosphate + Protein histidine (R08559, EC 2.7.1.192). Catalysed by sugar PTS system EIIA component: H9L18_06885.
- alpha-D-Glucose 6-phosphate <=> beta-D-Fructose 6-phosphate (R02740, EC 5.3.1.9). Catalysed by glucose-6-phosphate isomerase: H9L18_08820.
- alpha-D-Glucose 6-phosphate <=> D-Fructose 6-phosphate (R13199, EC 5.3.1.9). Catalysed by glucose-6-phosphate isomerase: H9L18_08820.
- D-Glucose 1-phosphate <=> ADP-glucose. ATP + D-Glucose 1-phosphate <=> Diphosphate + ADP-glucose (R00948, EC 2.7.7.27). Catalysed by glucose-1-phosphate adenylyltransferase: glgD (H9L18_08520), H9L18_08525.
- D-Mannose => D-Mannose 6-phosphate. Protein N(pi)-phospho-L-histidine + D-Mannose <=> Protein histidine + D-Mannose 6-phosphate (R02630, EC 2.7.1.191). Catalysed by mannose PTS system EIIA component: H9L18_12550; mannose PTS system EIIAB component: H9L18_04445, manX (H9L18_04450); mannose PTS system EIIC component: H9L18_04455; mannose PTS system EIID component: H9L18_04460, H9L18_12565.
- D-Fructose => D-Fructose 6-phosphate. ATP + D-Fructose <=> ADP + D-Fructose 6-phosphate (R00760, EC 2.7.1.4). Catalysed by fructokinase: H9L18_09960.
- D-Glucose => alpha-D-Glucose 6-phosphate. Protein N(pi)-phospho-L-histidine + D-Glucose <=> Protein histidine + alpha-D-Glucose 6-phosphate (R02738, EC 2.7.1.199). Catalysed by sugar PTS system EIIA component: H9L18_06885.

Compounds on the reference map, across all species:
UDP-glucose; D-Glucose; UDP-N-acetyl-alpha-D-glucosamine; UDP-alpha-D-galactose; D-Fructose 6-phosphate; D-Fructose; GDP-mannose; D-Glucose 1-phosphate; N-Acetyl-D-glucosamine; D-Mannose; UDP-glucuronate; D-Xylose; UDP-D-xylose; D-Glucuronate; UDP-N-acetyl-D-galactosamine; D-Arabinose; L-Arabinose; alpha-D-Glucose; D-Mannose 6-phosphate; GDP-L-fucose; D-Glucosamine; D-Galacturonate; D-Glucosamine 6-phosphate; N-Acetyl-D-glucosamine 6-phosphate; GDP-glucose; alpha-D-Galactose 1-phosphate; Chitin; ADP-glucose; CDP-glucose; UDP-D-galacturonate; D-Mannose 1-phosphate; N-Acetyl-D-mannosamine; alpha-D-Glucose 6-phosphate; Pectin; Chitosan; dTDP-glucose; UDP-L-arabinose; GDP-D-mannuronate; alpha-D-Galactose; L-Fucose; UDP-N-acetylmuramate; N-Acetyl-D-galactosamine; UDP-N-acetyl-D-mannosamine; UDP-apiose; Chitobiose; D-Galactosamine; GDP-L-galactose; 1,4-beta-D-Xylan; Arabinan; N-Acetylmuramate; L-Fucose 1-phosphate; UDP-alpha-D-galactofuranose; alpha-D-Xylose 1-phosphate; beta-L-Arabinose 1-phosphate; 1-Phospho-alpha-D-galacturonate; N-Acetyl-D-mannosamine 6-phosphate; N-Acetyl-alpha-D-glucosamine 1-phosphate; UDP-N-acetyl-3-(1-carboxyvinyl)-D-glucosamine; D-Glucuronate 1-phosphate; D-Glucosaminide; alpha-D-Glucosamine 1-phosphate; N-Acetyl-D-galactosamine 6-phosphate; D-Galactosamine 6-phosphate; UDP-6-sulfoquinovose; GDP-L-gulose; alpha-D-Arabinopyranose 1-phosphate; N-Acetylmuramic acid 6-phosphate; GDP-D-arabinopyranose; N-Acetyl-alpha-D-galactosamine 1-phosphate; UDP-L-arabinofuranose; 1,6-Anhydro-N-acetyl-beta-muramate; N-Acetylmuramic acid alpha-1-phosphate; alpha-D-Galactosamine 1-phosphate

Modules complete in this genome:
- UDP-Glc biosynthesis, Glc => UDP-Glc (M00549)
- UDP-GlcNAc biosynthesis, prokaryotes, Fru-6P => UDP-GlcNAc (M00909)
- UDP-MurNAc biosynthesis, Fru-6P => UDP-MurNAc (M00995)

Related pathways:
- Glycolysis / Gluconeogenesis; Pentose and glucuronate interconversions; Fructose and mannose metabolism; Galactose metabolism; Ascorbate and aldarate metabolism; Starch and sucrose metabolism; Streptomycin biosynthesis; Biosynthesis of various nucleotide sugars; Peptidoglycan biosynthesis
